# Valine, leucine and isoleucine biosynthesis - Photobacterium profundum
KEGG pathway ppr00290
Organism: Photobacterium profundum (Prokaryotes > Bacteria > other Gammaproteobacteria > Photobacterium)
Projected from a reference pathway through KEGG orthologs, so not all of it need apply to this organism.
Class: Metabolism > Amino acid metabolism

[Valine/isoleucine biosynthesis, pyruvate => valine / 2-oxobutanoate => isoleucine (module M00019, complete in this genome)]
Step 1: Pyruvate => (S)-2-Acetolactate. (S)-2-Acetolactate + CO2 <=> 2 Pyruvate (R00226, EC 2.2.1.6). Catalysed by acetolactate synthase I/II/III large subunit: ILVI (PBPRA0425), ILVG_1 (PBPRA3593); acetolactate synthase I/III small subunit: S0075 (PBPRA0426).
Step 2: (S)-2-Acetolactate <=> 3-Hydroxy-3-methyl-2-oxobutanoic acid (R05071, EC 1.1.1.86). Catalysed by ketol-acid reductoisomerase: S3910 (PBPRA0085).
Step 3: 3-Hydroxy-3-methyl-2-oxobutanoic acid <=> (R)-2,3-Dihydroxy-3-methylbutanoate. (R)-2,3-Dihydroxy-3-methylbutanoate + NADP+ <=> 3-Hydroxy-3-methyl-2-oxobutanoic acid + NADPH + H+ (R04440, EC 1.1.1.86). Catalysed by ketol-acid reductoisomerase: S3910.
  Alternative to steps 2-3: (S)-2-Acetolactate => (R)-2,3-Dihydroxy-3-methylbutanoate. (R)-2,3-Dihydroxy-3-methylbutanoate + NADP+ <=> (S)-2-Acetolactate + NADPH + H+ (R04439, EC 1.1.1.86). Catalysed by ketol-acid reductoisomerase: S3910.
Step 4: (R)-2,3-Dihydroxy-3-methylbutanoate => 3-Methyl-2-oxobutanoic acid. (R)-2,3-Dihydroxy-3-methylbutanoate <=> 3-Methyl-2-oxobutanoic acid + H2O (R04441, EC 4.2.1.9). Catalysed by dihydroxy-acid dehydratase: PBPRA3595.
Step 5: 3-Methyl-2-oxobutanoic acid => L-Valine. L-Valine + 2-Oxoglutarate <=> 3-Methyl-2-oxobutanoic acid + L-Glutamate (R01214, EC 2.6.1.42). Catalysed by branched-chain amino acid aminotransferase: S3914 (PBPRA3594).
Step 6: New starting compound: 2-Oxobutanoate => (S)-2-Aceto-2-hydroxybutanoate. Pyruvate + 2-Oxobutanoate <=> (S)-2-Aceto-2-hydroxybutanoate + CO2 (R08648, EC 2.2.1.6). Catalysed by acetolactate synthase I/II/III large subunit: ILVI, ILVG_1; acetolactate synthase I/III small subunit: S0075.
Step 7: (S)-2-Aceto-2-hydroxybutanoate <=> (R)-3-Hydroxy-3-methyl-2-oxopentanoate (R05069, EC 1.1.1.86). Catalysed by ketol-acid reductoisomerase: S3910.
Step 8: (R)-3-Hydroxy-3-methyl-2-oxopentanoate <=> (R)-2,3-Dihydroxy-3-methylpentanoate. (R)-2,3-Dihydroxy-3-methylpentanoate + NADP+ <=> (R)-3-Hydroxy-3-methyl-2-oxopentanoate + NADPH + H+ (R05068, EC 1.1.1.86). Catalysed by ketol-acid reductoisomerase: S3910.
Step 9: (R)-2,3-Dihydroxy-3-methylpentanoate => (S)-3-Methyl-2-oxopentanoic acid. (R)-2,3-Dihydroxy-3-methylpentanoate <=> (S)-3-Methyl-2-oxopentanoic acid + H2O (R05070, EC 4.2.1.9). Catalysed by dihydroxy-acid dehydratase: PBPRA3595.
Step 10: (S)-3-Methyl-2-oxopentanoic acid => L-Isoleucine. L-Isoleucine + 2-Oxoglutarate <=> (S)-3-Methyl-2-oxopentanoic acid + L-Glutamate (R02199, EC 2.6.1.42). Catalysed by branched-chain amino acid aminotransferase: S3914.

[Leucine biosynthesis, 2-oxoisovalerate => 2-oxoisocaproate (module M00432, complete in this genome)]
Step 1: 3-Methyl-2-oxobutanoic acid + Acetyl-CoA => alpha-Isopropylmalate. alpha-Isopropylmalate + CoA <=> Acetyl-CoA + 3-Methyl-2-oxobutanoic acid + H2O (R01213, EC 2.3.3.13). Catalysed by 2-isopropylmalate synthase: PBPRA0419.
Step 2: alpha-Isopropylmalate <=> (2R,3S)-3-Isopropylmalate. alpha-Isopropylmalate <=> 2-Isopropylmaleate + H2O (R03968, EC 4.2.1.33). Catalysed by 3-isopropylmalate/(R)-2-methylmalate dehydratase large subunit: PBPRA0417; 3-isopropylmalate/(R)-2-methylmalate dehydratase small subunit: VV0484 (PBPRA0416). Then: (2R,3S)-3-Isopropylmalate <=> 2-Isopropylmaleate + H2O (R04001, EC 4.2.1.33). Catalysed by 3-isopropylmalate/(R)-2-methylmalate dehydratase large subunit: PBPRA0417; 3-isopropylmalate/(R)-2-methylmalate dehydratase small subunit: VV0484.
Step 3: (2R,3S)-3-Isopropylmalate => 4-Methyl-2-oxopentanoate. (2R,3S)-3-Isopropylmalate + NAD+ <=> (2S)-2-Isopropyl-3-oxosuccinate + NADH + H+ (R04426, EC 1.1.1.85). Catalysed by 3-isopropylmalate dehydrogenase: PBPRA0418. Then: 4-Methyl-2-oxopentanoate + CO2 <=> (2S)-2-Isopropyl-3-oxosuccinate (R01652). Non-enzymatic.

[Isoleucine biosynthesis, pyruvate => 2-oxobutanoate (module M00535, partly present)]
Step 1: Pyruvate => (R)-2-Methylmalate. Reaction R07399. No gene is listed for this step.
Step 2: (R)-2-Methylmalate => 2-Methylmaleate. (R)-2-Methylmalate <=> 2-Methylmaleate + H2O (R03896, EC 4.2.1.35). Catalysed by 3-isopropylmalate/(R)-2-methylmalate dehydratase large subunit: PBPRA0417; 3-isopropylmalate/(R)-2-methylmalate dehydratase small subunit: VV0484.
Step 3: 2-Methylmaleate => D-erythro-3-Methylmalate. 2-Methylmaleate + H2O <=> D-erythro-3-Methylmalate (R03898, EC 4.2.1.35). Catalysed by 3-isopropylmalate/(R)-2-methylmalate dehydratase large subunit: PBPRA0417; 3-isopropylmalate/(R)-2-methylmalate dehydratase small subunit: VV0484.
Step 4: D-erythro-3-Methylmalate => 2-Oxobutanoate. 2-Oxobutanoate + CO2 + NADH + H+ <=> D-erythro-3-Methylmalate + NAD+ (R00994, EC 1.1.1.85). Catalysed by 3-isopropylmalate dehydrogenase: PBPRA0418.

[Further reactions]
  L-Threonine => 2-Oxobutanoate. L-Threonine <=> 2-Oxobutanoate + Ammonia (R00996, EC 4.3.1.19). Catalysed by threonine dehydratase: S3912 (PBPRA3596).
  3-Methyl-2-oxobutanoic acid <=> L-Valine. L-Valine + Pyruvate <=> 3-Methyl-2-oxobutanoic acid + L-Alanine (R01215, EC 2.6.1.66). Catalysed by valine--pyruvate aminotransferase: Z4997 (PBPRA0054); alanine-synthesizing transaminase: AAT (PBPRA2626).
  L-Leucine <=> 4-Methyl-2-oxopentanoate. L-Leucine + 2-Oxoglutarate <=> 4-Methyl-2-oxopentanoate + L-Glutamate (R01090, EC 2.6.1.42). Catalysed by branched-chain amino acid aminotransferase: S3914.

[Modules complete in this genome]
  Valine/isoleucine biosynthesis, pyruvate => valine / 2-oxobutanoate => isoleucine (M00019)
  Isoleucine biosynthesis, threonine => 2-oxobutanoate => isoleucine (M00570)
  Leucine biosynthesis, 2-oxoisovalerate => 2-oxoisocaproate (M00432)
